Protein biosynthesis > ribosome biogenesis > ribosome assembly > ribosomal protein arginine N-methyltransferase (PRMT3)
Physcomitrium patens, MapMan bin assignment (MapMan store resource 542)

Identifier: 17.1.4.1
Parent bin: Protein biosynthesis > ribosome biogenesis > ribosome assembly

Genes assigned to this bin (1):
- pp3c22_9680v3.1
